Organism: Mus musculus (translated from human by orthology)
Evidence: text mining, prediction, high-throughput screens or automatic expansion of pathway diagrams; not curated as such by hand

Text-mined or predicted regulation:
- Transcription factors without a cited paper, each regulates transcription of [this gene product]: Ctcf, Ets1, Mitf [PAZAR, DoRothEA confidence D]; Klf13, Sp4 [ReMap, DoRothEA confidence D]; Tfap2c [ARACNe-GTEx, PAZAR, DoRothEA confidence D]

Target: Eps8l1
Identifier: Q8R5F8
Protein name: Epidermal growth factor receptor kinase substrate 8-like protein 1